Terpenoid backbone biosynthesis - Micromonospora craniellae
KEGG pathway mcra00900
Organism: Micromonospora craniellae (Prokaryotes > Bacteria > Actinomycetota > Micromonospora)
The steps and any description are KEGG's general ones. This genome's genes are matched to them by orthology.
Class: Metabolism > Metabolism of terpenoids and polyketides

Terpenoids, also known as isoprenoids, are a large class of natural products consisting of isoprene (C5) units. There are two biosynthetic pathways, the mevalonate pathway and the non-mevalonate pathway or the MEP/DOXP pathway, for the terpenoid building blocks: isopentenyl diphosphate (IPP) and dimethylallyl diphosphate (DMAPP). The action of prenyltransferases then generates higher-order building blocks: geranyl diphosphate (GPP), farsenyl diphosphate (FPP), and geranylgeranyl diphosphate (GGPP), which are the precursors of monoterpenoids (C10), sesquiterpenoids (C15), and diterpenoids (C20), respectively. Condensation of these building blocks gives rise to the precursors of sterols (C30) and carotenoids (C40). The MEP/DOXP pathway is absent in higher animals and fungi, but in green plants the MEP/DOXP and mevalonate pathways co-exist in separate cellular compartments. The MEP/DOXP pathway, operating in the plastids, is responsible for the formation of essential oil monoterpenes and linalyl acetate, some sesquiterpenes, diterpenes, and carotenoids and phytol. The mevalonate pathway, operating in the cytosol, gives rise to triterpenes, sterols, and most sesquiterpenes.

C5 isoprenoid biosynthesis, non-mevalonate pathway (module M00096, complete in this genome):
1) D-Glyceraldehyde 3-phosphate + Pyruvate <=> 1-Deoxy-D-xylulose 5-phosphate. Pyruvate + D-Glyceraldehyde 3-phosphate <=> 1-Deoxy-D-xylulose 5-phosphate + CO2 (R05636, EC 2.2.1.7). Catalysed by 1-deoxy-D-xylulose-5-phosphate synthase: ID554_04095.
2) 1-Deoxy-D-xylulose 5-phosphate => 2-C-Methyl-D-erythritol 4-phosphate. 2-C-Methyl-D-erythritol 4-phosphate + NADP+ <=> 1-Deoxy-D-xylulose 5-phosphate + NADPH + H+ (R05688, EC 1.1.1.267). Catalysed by 1-deoxy-D-xylulose-5-phosphate reductoisomerase: ID554_04840.
3) 2-C-Methyl-D-erythritol 4-phosphate => 4-(Cytidine 5'-diphospho)-2-C-methyl-D-erythritol. 2-C-Methyl-D-erythritol 4-phosphate + CTP <=> 4-(Cytidine 5'-diphospho)-2-C-methyl-D-erythritol + Diphosphate (R05633, EC 2.7.7.60). Catalysed by 2-C-methyl-D-erythritol 4-phosphate cytidylyltransferase: ID554_17490.
4) 4-(Cytidine 5'-diphospho)-2-C-methyl-D-erythritol => 2-Phospho-4-(cytidine 5'-diphospho)-2-C-methyl-D-erythritol. 4-(Cytidine 5'-diphospho)-2-C-methyl-D-erythritol + ATP <=> 2-Phospho-4-(cytidine 5'-diphospho)-2-C-methyl-D-erythritol + ADP (R05634, EC 2.7.1.148). Catalysed by 4-diphosphocytidyl-2-C-methyl-D-erythritol kinase: ID554_09030.
5) 2-Phospho-4-(cytidine 5'-diphospho)-2-C-methyl-D-erythritol => 2-C-Methyl-D-erythritol 2,4-cyclodiphosphate. 2-Phospho-4-(cytidine 5'-diphospho)-2-C-methyl-D-erythritol <=> 2-C-Methyl-D-erythritol 2,4-cyclodiphosphate + CMP (R05637, EC 4.6.1.12). Catalysed by 2-C-methyl-D-erythritol 2,4-cyclodiphosphate synthase: ID554_17495.
6) 2-C-Methyl-D-erythritol 2,4-cyclodiphosphate => 1-Hydroxy-2-methyl-2-butenyl 4-diphosphate. 2-C-Methyl-D-erythritol 2,4-cyclodiphosphate + 2 Reduced ferredoxin <=> 1-Hydroxy-2-methyl-2-butenyl 4-diphosphate + H2O + 2 Oxidized ferredoxin (R08689, EC 1.17.7.1). Catalysed by (E)-4-hydroxy-3-methylbut-2-enyl-diphosphate synthase: ispG (ID554_04830). Alternatively: 1-Hydroxy-2-methyl-2-butenyl 4-diphosphate + H2O + Oxidized flavodoxin <=> 2-C-Methyl-D-erythritol 2,4-cyclodiphosphate + Reduced flavodoxin (R10859, EC 1.17.7.3). Catalysed by (E)-4-hydroxy-3-methylbut-2-enyl-diphosphate synthase: ispG.
7) 1-Hydroxy-2-methyl-2-butenyl 4-diphosphate => Isopentenyl diphosphate. 1-Hydroxy-2-methyl-2-butenyl 4-diphosphate + 2 Reduced ferredoxin + 2 H+ <=> Isopentenyl diphosphate + 2 Oxidized ferredoxin + H2O (R05884, EC 1.17.7.4). Catalysed by 4-hydroxy-3-methylbut-2-en-1-yl diphosphate reductase: ID554_08465.
8) Isopentenyl diphosphate <=> Dimethylallyl diphosphate (R01123, EC 5.3.3.2). Catalysed by isopentenyl-diphosphate Delta-isomerase: idi (ID554_14855).

C10-C20 isoprenoid biosynthesis, bacteria (module M00364, complete in this genome):
1) Dimethylallyl diphosphate + Isopentenyl diphosphate => Geranyl diphosphate. Dimethylallyl diphosphate + Isopentenyl diphosphate <=> Diphosphate + Geranyl diphosphate (R01658, EC 2.5.1.1). Catalysed by geranylgeranyl diphosphate synthase, type I: ID554_14865, ID554_23795.
2) Geranyl diphosphate + Isopentenyl diphosphate => trans,trans-Farnesyl diphosphate. Geranyl diphosphate + Isopentenyl diphosphate <=> Diphosphate + trans,trans-Farnesyl diphosphate (R02003, EC 2.5.1.10). Catalysed by geranylgeranyl diphosphate synthase, type I: ID554_14865, ID554_23795.
3) trans,trans-Farnesyl diphosphate + Isopentenyl diphosphate => Geranylgeranyl diphosphate. trans,trans-Farnesyl diphosphate + Isopentenyl diphosphate <=> Diphosphate + Geranylgeranyl diphosphate (R02061, EC 2.5.1.29). Catalysed by geranylgeranyl diphosphate synthase, type I: ID554_14865, ID554_23795.

Further reactions:
* Acetyl-CoA <=> Acetoacetyl-CoA. 2 Acetyl-CoA <=> CoA + Acetoacetyl-CoA (R00238, EC 2.3.1.9). Catalysed by acetyl-CoA C-acetyltransferase: ID554_08280, ID554_14695, ID554_20890, ID554_27910.
* trans-Anhydromevalonate 5-phosphate => Isopentenyl phosphate. trans-Anhydromevalonate 5-phosphate <=> Isopentenyl phosphate + CO2 (R12895, EC 4.1.1.126). Catalysed by flavin prenyltransferase: ID554_11410.
* Geranyl diphosphate + Isopentenyl diphosphate => 2-cis,6-trans-Farnesyl diphosphate. Geranyl diphosphate + Isopentenyl diphosphate <=> 2-cis,6-trans-Farnesyl diphosphate + Diphosphate (R08528, EC 2.5.1.68). Catalysed by short-chain Z-isoprenyl diphosphate synthase: ID554_08540.
* 2-cis,6-trans-Farnesyl diphosphate => trans,polycis-Polyprenyl diphosphate. 2-cis,6-trans-Farnesyl diphosphate + n Isopentenyl diphosphate <=> n Diphosphate + trans,polycis-Polyprenyl diphosphate (R09731, EC 2.5.1.88). Catalysed by trans,polycis-polyprenyl diphosphate synthase: ID554_22120.
* 1-Hydroxy-2-methyl-2-butenyl 4-diphosphate => Dimethylallyl diphosphate. Dimethylallyl diphosphate + 2 Oxidized ferredoxin + H2O <=> 1-Hydroxy-2-methyl-2-butenyl 4-diphosphate + 2 Reduced ferredoxin + 2 H+ (R08210, EC 1.17.7.4). Catalysed by 4-hydroxy-3-methylbut-2-en-1-yl diphosphate reductase: ID554_08465.

Modules complete in this genome:
* C10-C20 isoprenoid biosynthesis, bacteria (M00364)
* C10-C20 isoprenoid biosynthesis, archaea (M00365)
* C5 isoprenoid biosynthesis, non-mevalonate pathway (M00096)
